Peptidoglycan biosynthesis in Cohnella endophytica

Class: Cell wall biogenesis. Proteins placed by automatic annotation (unreviewed entries).

Member: D-alanine--D-alanine ligase (EC 6.3.2.4). Genes: ddl (D7Z26_20635, A0A494XDB8), ddl (D7Z26_00535, A0A494Y5Y5)
  2 D-alanine + ATP = D-alanyl-D-alanine + ADP + phosphate + H(+) [RHEA:11224]
Member: UDP-N-acetylmuramate dehydrogenase (EC 1.3.1.98). Genes: murB (D7Z26_08665, A0A494XXQ4)
  UDP-N-acetyl-alpha-D-muramate + NADP(+) = UDP-N-acetyl-3-O-(1-carboxyvinyl)-alpha-D-glucosamine + NADPH + H(+) [RHEA:12248]
Member: glutamate racemase (EC 5.1.1.3). Genes: murI (D7Z26_22645, A0A494XBF5), racE (D7Z26_07645, A0A494Y3N2)
  L-glutamate = D-glutamate [RHEA:12813]
Member: UDP-N-acetylmuramoyl-L-alanine--D-glutamate ligase (EC 6.3.2.9). Genes: murD (D7Z26_08650, A0A494XZ82)
  UDP-N-acetyl-alpha-D-muramoyl-L-alanine + D-glutamate + ATP = UDP-N-acetyl-alpha-D-muramoyl-L-alanyl-D-glutamate + ADP + phosphate + H(+) [RHEA:16429]
Member: UDP-N-acetylglucosamine 1-carboxyvinyltransferase (EC 2.5.1.7). Genes: murA (D7Z26_23590, A0A494X9T4), murA (D7Z26_22960, A0A494XC21), murA (D7Z26_08670, A0A494Y2F5), murA (D7Z26_01055, A0A494Y670)
  phosphoenolpyruvate + UDP-N-acetyl-alpha-D-glucosamine = UDP-N-acetyl-3-O-(1-carboxyvinyl)-alpha-D-glucosamine + phosphate [RHEA:18681]
Member: UDP-N-acetylmuramate--L-alanine ligase (EC 6.3.2.8). Genes: murC (D7Z26_12770, A0A494Y1C9)
  UDP-N-acetyl-alpha-D-muramate + L-alanine + ATP = UDP-N-acetyl-alpha-D-muramoyl-L-alanine + ADP + phosphate + H(+) [RHEA:23372]
Member: UDP-N-acetylmuramoyl-L-alanyl-D-glutamate--2,6-diaminopimelate ligase (EC 6.3.2.13). Genes: murE (D7Z26_08635, A0A494Y4P3)
  UDP-N-acetyl-alpha-D-muramoyl-L-alanyl-D-glutamate + meso-2,6-diaminopimelate + ATP = UDP-N-acetyl-alpha-D-muramoyl-L-alanyl-gamma-D-glutamyl-meso-2,6-diaminopimelate + ADP + phosphate + H(+) [RHEA:23676]
Member: UDP-N-acetylmuramoyl-tripeptide--D-alanyl-D-alanine ligase (EC 6.3.2.10). Genes: murF (D7Z26_08640, A0A494XXG2), murF (D7Z26_00540, A0A494Y7I0)
  D-alanyl-D-alanine + UDP-N-acetyl-alpha-D-muramoyl-L-alanyl-gamma-D-glutamyl-meso-2,6-diaminopimelate + ATP = UDP-N-acetyl-alpha-D-muramoyl-L-alanyl-gamma-D-glutamyl-meso-2,6-diaminopimeloyl-D-alanyl-D-alanine + ADP + phosphate + H(+) [RHEA:28374]
Member: phospho-N-acetylmuramoyl-pentapeptide-transferase (EC 2.7.8.13). Genes: mraY (D7Z26_08645, A0A494XZS6)
  UDP-N-acetyl-alpha-D-muramoyl-L-alanyl-gamma-D-glutamyl-meso-2,6-diaminopimeloyl-D-alanyl-D-alanine + di-trans,octa-cis-undecaprenyl phosphate = di-trans,octa-cis-undecaprenyl diphospho-N-acetyl-alpha-D-muramoyl-L-alanyl-D-glutamyl-meso-2,6-diaminopimeloyl-D-alanyl-D-alanine + UMP [RHEA:28386]
Member: undecaprenyldiphospho-muramoylpentapeptide beta-N-acetylglucosaminyltransferase (EC 2.4.1.227). Genes: murG (D7Z26_08660, A0A494Y429)
  di-trans,octa-cis-undecaprenyl diphospho-N-acetyl-alpha-D-muramoyl-L-alanyl-D-glutamyl-meso-2,6-diaminopimeloyl-D-alanyl-D-alanine + UDP-N-acetyl-alpha-D-glucosamine = di-trans,octa-cis-undecaprenyl diphospho-[N-acetyl-alpha-D-glucosaminyl-(1->4)]-N-acetyl-alpha-D-muramoyl-L-alanyl-D-glutamyl-meso-2,6-diaminopimeloyl-D-alanyl-D-alanine + UDP + H(+) [RHEA:31227]
Other members. Genes: D7Z26_26545 (A0A494X4C9), D7Z26_24615 (A0A494X6E1), D7Z26_19700 (A0A494XJZ6), D7Z26_13230 (A0A494XUS2), D7Z26_07535 (A0A494XX53), D7Z26_03795 (A0A494Y6G9), amj (D7Z26_00345, A0A494Y6L5)
